Organism: Physcomitrium patens
Source: MapMan bin assignment (PLAZA 5.0)

Genes assigned to this bin (1):
- LOC112287087 (enoyl-[acyl-carrier-protein] reductase, mitochondrial)

MapMan bin: Lipid metabolism > fatty acid biosynthesis > mitochondrial fatty acid synthase (mtFAS) system > enoyl-ACP reductase (mtER)
Identifier: 5.1.5.7
Parent bin: Lipid metabolism > fatty acid biosynthesis > mitochondrial fatty acid synthase (mtFAS) system
